Organism: Nyssa sinensis. Proteins placed by automatic annotation (unreviewed entries).

Other members. Genes: F0562_035010 (A0A5J5AFZ1), F0562_029083 (A0A5J5B024), F0562_029351 (A0A5J5B0U9), F0562_029348 (A0A5J5B2T6), F0562_029085 (A0A5J5B470), F0562_024199 (A0A5J5BC50), F0562_022778 (A0A5J5BG74), F0562_019986 (A0A5J5BQ87), F0562_019987 (A0A5J5BR33), F0562_019985 (A0A5J5BRB4), F0562_019984 (A0A5J5BTM8), F0562_019989 (A0A5J5BTR6), F0562_001406 (A0A5J5C3N3), F0562_001408 (A0A5J5C437), F0562_000315 (A0A5J5C4V0), F0562_001526 (A0A5J5C7E9)

Pathway: oxylipin biosynthesis (lipid metabolism) in Nyssa sinensis.
